Organism: Mus musculus (translated from human by orthology)
Evidence: text mining, prediction, high-throughput screens or automatic expansion of pathway diagrams; not curated as such by hand

Text-mined or predicted regulation:
- Mef2a (Myocyte-specific enhancer factor 2A) induces transcription of [this gene product] [ExTRI; PMID 18222924]
- Transcription factors without a cited paper, each regulates transcription of [this gene product]: Ctcf, Egr1, Stat1, Tfap2c [PAZAR, DoRothEA confidence D]; Sp1 [RegNetwork, TRED, DoRothEA confidence D]

Target: Cox7a1
Identifier: A0A140LIU4